Organism: Secundilactobacillus similis DSM 23365 = JCM 2765. Proteins placed by automatic annotation (unreviewed entries).

Sub-pathway: IMP from hypoxanthine
Step 1 of 1: hypoxanthine phosphoribosyltransferase (EC 2.4.2.8). Genes: FD14_GL001522 (A0A0R2EV45)
  IMP + diphosphate = hypoxanthine + 5-phospho-alpha-D-ribose 1-diphosphate [RHEA:17973]
  GMP + diphosphate = guanine + 5-phospho-alpha-D-ribose 1-diphosphate [RHEA:25424]

Pathway: IMP biosynthesis via salvage pathway (purine metabolism) in Secundilactobacillus similis DSM 23365 = JCM 2765.
